XMP biosynthesis via de novo pathway in Helicobacter ailurogastricus

Class: Purine metabolism. Proteins placed by automatic annotation (unreviewed entries).

Sub-pathway: XMP from IMP
Step 1 of 1: IMP dehydrogenase (EC 1.1.1.205). Genes: guaB (HAL011_14890, A0A0K2X902)
  IMP + NAD(+) + H2O = XMP + NADH + H(+) [RHEA:11708]
